Ribosome - Pectobacterium odoriferum
KEGG pathway pcv03010
Organism: Pectobacterium odoriferum (Prokaryotes > Bacteria > Enterobacteria > Pectobacterium)
Genes are placed on KEGG's reference pathway by orthology. The organism may not use every step.
Class: Genetic Information Processing > Translation

Genes
- BCS7_00865: 16S ribosomal RNA [K01977]
- BCS7_01065: 16S ribosomal RNA [K01977]
- BCS7_15960: 16S ribosomal RNA [K01977]
- BCS7_16855: 16S ribosomal RNA [K01977]
- BCS7_18855: 16S ribosomal RNA [K01977]
- BCS7_20230: 16S ribosomal RNA [K01977]
- BCS7_21515: 16S ribosomal RNA [K01977]
- BCS7_00880: 23S ribosomal RNA [K01980]
- BCS7_01075: 23S ribosomal RNA [K01980]
- BCS7_15945: 23S ribosomal RNA [K01980]
- BCS7_16845: 23S ribosomal RNA [K01980]
- BCS7_18845: 23S ribosomal RNA [K01980]
- BCS7_20215: 23S ribosomal RNA [K01980]
- BCS7_21525: 23S ribosomal RNA [K01980]
- BCS7_00885: 5S ribosomal RNA [K01985]
- BCS7_01080: 5S ribosomal RNA [K01985]
- BCS7_15940: 5S ribosomal RNA [K01985]
- BCS7_16830: 5S ribosomal RNA [K01985]
- BCS7_16840: 5S ribosomal RNA [K01985]
- BCS7_18840: 5S ribosomal RNA [K01985]
- BCS7_20210: 5S ribosomal RNA [K01985]
- BCS7_21530: 5S ribosomal RNA [K01985]
- rpsA (BCS7_08685): 30S ribosomal protein S1 [K02945]
- BCS7_05000: 30S ribosomal protein S2 [K02967]
- BCS7_19025: 30S ribosomal protein S3 [K02982]
- BCS7_18935: 30S ribosomal protein S4 [K02986]
- BCS7_18970: 30S ribosomal protein S5 [K02988]
- rpsF (BCS7_17300): 30S ribosomal protein S6 [K02990]
- BCS7_19085: 30S ribosomal protein S7 [K02992]
- BCS7_18985: 30S ribosomal protein S8 [K02994]
- BCS7_01515: 30S ribosomal protein S9 [K02996]
- rpsJ (BCS7_19060): 30S ribosomal protein S10 [K02946]
- BCS7_18940: 30S ribosomal protein S11 [K02948]
- BCS7_19090: 30S ribosomal protein S12 [K02950]
- BCS7_18945: 30S ribosomal protein S13 [K02952]
- rpsN (BCS7_18990): 30S ribosomal protein S14 [K02954]
- BCS7_03020: 30S ribosomal protein S15 [K02956]
- rpsP (BCS7_16040): 30S ribosomal protein S16 [K02959]
- BCS7_19010: 30S ribosomal protein S17 [K02961]
- rpsR (BCS7_17295): 30S ribosomal protein S18 [K02963]
- BCS7_19035: 30S ribosomal protein S19 [K02965]
- rpsT (BCS7_18295): 30S ribosomal protein S20 [K02968]
- rpsU (BCS7_02815): 30S ribosomal protein S21 [K02970]
- BCS7_00950: 50S ribosomal protein L1 [K02863]
- BCS7_19040: 50S ribosomal protein L2 [K02886]
- BCS7_19055: 50S ribosomal protein L3 [K02906]
- rplD (BCS7_19050): 50S ribosomal protein L4 [K02926]
- BCS7_18995: 50S ribosomal protein L5 [K02931]
- BCS7_18980: 50S ribosomal protein L6 [K02933]
- rplI (BCS7_17290): 50S ribosomal protein L9 [K02939]
- rplJ (BCS7_00955): 50S ribosomal protein L10 [K02864]
- BCS7_00945: 50S ribosomal protein L11 [K02867]
- rplL (BCS7_00960): 50S ribosomal protein L7/L12 [K02935]
- BCS7_01510: 50S ribosomal protein L13 [K02871]
- BCS7_19005: 50S ribosomal protein L14 [K02874]
- BCS7_18960: 50S ribosomal protein L15 [K02876]
- BCS7_19020: 50S ribosomal protein L16 [K02878]
- rplQ (BCS7_18925): 50S ribosomal protein L17 [K02879]
- BCS7_18975: 50S ribosomal protein L18 [K02881]
- BCS7_16025: 50S ribosomal protein L19 [K02884]
- rplT (BCS7_09780): 50S ribosomal protein L20 [K02887]
- rplU (BCS7_02855): 50S ribosomal protein L21 [K02888]
- BCS7_19030: 50S ribosomal protein L22 [K02890]
- rplW (BCS7_19045): 50S ribosomal protein L23 [K02892]
- rplX (BCS7_19000): 50S ribosomal protein L24 [K02895]
- BCS7_08165: 50S ribosomal protein L25 [K02897]
- rpmA (BCS7_02860): 50S ribosomal protein L27 [K02899]
- rpmB (BCS7_00545): 50S ribosomal protein L28 [K02902]
- BCS7_19015: 50S ribosomal protein L29 [K02904]
- rpmD (BCS7_18965): 50S ribosomal protein L30 [K02907]
- BCS7_05570: 50S ribosomal protein L31 [K02909]
- rpmE (BCS7_20340): 50S ribosomal protein L31 [K02909]
- rpmF (BCS7_12570): 50S ribosomal protein L32 [K02911]
- rpmG (BCS7_00550): 50S ribosomal protein L33 [K02913]
- BCS7_09775: 50S ribosomal protein L35 [K02916]
- BCS7_18950: 50S ribosomal protein L36 [K02919]
